Target: Nos1ap
Organism: Mus musculus (translated from human by orthology)
Identifier: Q9D3A8
Protein name: Carboxyl-terminal PDZ ligand of neuronal nitric oxide synthase protein

Regulation collected from pathway and interaction resources:
Ar (Androgen receptor) regulates transcription of Nos1ap [HTRIdb; PMID 20610535]
Foxp3 (Forkhead box protein P3) regulates transcription of Nos1ap [HTRIdb; PMID 20554955]
Tp73 (Tumor protein p73) regulates transcription of Nos1ap [HTRIdb; PMID 21245298]
Binding partners, no direction known: Lrp1 [HPRD, Lit-BM-17; PMID 10827173]; Nkap [HINT, IntAct; PMID 33961781, 25814554]; Nos1 [HINT, HPRD, KEGG, Lit-BM-17; PMID 33961781, 9459447]; Rasd1 [HPRD, KEGG, Lit-BM-17; PMID 11086993]